Vancomycin resistance - Beta proteobacterium CB
KEGG pathway bprc01502
Organism: Beta proteobacterium CB (Prokaryotes > Bacteria > Betaproteobacteria > unclassified Betaproteobacteria)
Projected from a reference pathway through KEGG orthologs, so not all of it need apply to this organism.
Only part of this genome's gene assignments is listed here.
Class: Human Diseases > Drug resistance: antimicrobial

Vancomycin (VCM) is a glycopeptide antibiotic agent that inhibits the synthesis of peptidolgycan in the production of bacterial cell walls. It is active in most Gram-positive bacteria and acts by binding to the D-Ala-D-Ala C-terminus of pentapeptide, thus blocking the addition of subunits to the peptidoglycan backbone. The resistance to VCM was first described among enterococci in the late 1980s in Europe. Subsequently, vancomycin-resistant enteococci (VRE) have been observed in many countries. The genes encoding resistance are carried on plasmids that can tranfer themselves from cell to cell and on tranponsons that can jump from plamids to the chromosome. Up to now, at least six resistance operon types are characterized, namely VanA, VanB, VanC, VanD, VanE and VanG. The VanA and VanB operons are detected on plasmids or in the chromosome, whereas the rest are found in the chromosome. In addition, Streptomyces, which is non-pathogenic, non-glycopeptide-producing actinomycete, also shows high-level resistance to VCM. In Streptomyces, novel genes (vanK and vanJ) are characterized with no counterparts found in the resistance clusters of pathogenic bacteria. The expression of vancomycin resistance pathway is induced by the VanS-VanR two component system, and D-Ala-D-Lac or D-Ala-D-Ser dipsipeptides are formed in place of D-Ala-D-Ala dipeptide. Thus, VCM cannot bind to pentadepsipeptide[D-Lac] or pentadepsipeptide[D-Ser]. The D-Ala-D-Lac variation shows high levels of resistance to VCM, especially in VanA type, wheras the D-Ala-D-Ser variation shows low levels of resistance. The modified pepidoglycan can interact with cross-linking enzymes (PBPs), thus cell wall is successfully formed.

Genes:
* mraY (D521_0167): phospho-N-acetylmuramoyl-pentapeptide-transferase [K01000; EC 2.7.8.13]
* D521_0915: alanine racemase [K01775; EC 5.1.1.1]
* ddl (D521_0172): D-alanine-D-alanine ligase [K01921; EC 6.3.2.4]
* D521_0166: UDP-N-acetylmuramoyl-tripeptide--D-alanyl-D-alanine ligase [K01929; EC 6.3.2.10]
* murG (D521_0170): UDP-N-acetylglucosamine--N-acetylmuramyl-(pentapeptide) pyrophosphoryl-undecaprenol N-acetylglucosamine transferase [K02563; EC 2.4.1.227]
